Organism: Papio anubis. Proteins placed by automatic annotation (unreviewed entries).

Sub-pathway: D-glyceraldehyde 3-phosphate and beta-D-fructose 6-phosphate from D-ribose 5-phosphate and D-xylulose 5-phosphate (non-oxidative stage)
Step 2 of 3: transaldolase (EC 2.2.1.2). Genes: ENSPANG00000024336.3 (A0A096N709)
  D-sedoheptulose 7-phosphate + D-glyceraldehyde 3-phosphate = D-erythrose 4-phosphate + beta-D-fructose 6-phosphate [RHEA:17053]

Sub-pathway: D-ribulose 5-phosphate from D-glucose 6-phosphate (oxidative stage)
Step 2 of 3: 6-phosphogluconolactonase (EC 3.1.1.31). Genes: ENSPANG00000004444.3 (A0A0A0MVM5)
  6-phospho-D-glucono-1,5-lactone + H2O = 6-phospho-D-gluconate + H(+) [RHEA:12556]
Step 2 of 3: 6-phosphogluconolactonase (EC 3.1.1.31); glucose-6-phosphate dehydrogenase (NADP(+)) (EC 1.1.1.49); glucose-6-phosphate dehydrogenase [NAD(P)(+)] (EC 1.1.1.363); glucose 1-dehydrogenase [NAD(P)(+)] (EC 1.1.1.47). Genes: ENSPANG00000018330.3 (A0A096NYL6)
  6-phospho-D-glucono-1,5-lactone + H2O = 6-phospho-D-gluconate + H(+) [RHEA:12556]
  D-glucose 6-phosphate + NADP(+) = 6-phospho-D-glucono-1,5-lactone + NADPH + H(+) [RHEA:15841]
  D-glucose 6-phosphate + NAD(+) = 6-phospho-D-glucono-1,5-lactone + NADH + H(+) [RHEA:38215]
  D-glucose + NAD(+) = D-glucono-1,5-lactone + NADH + H(+) [RHEA:14293]
  D-glucosamine 6-phosphate + NADP(+) = 2-amino-2-deoxy-6-phospho-D-glucono-1,5-lactone + NADPH + 2 H(+) [RHEA:62088]
  D-galactose 6-phosphate + NADP(+) = 6-phospho-D-galactono-1,5-lactone + NADPH + H(+) [RHEA:62072]
  D-glucose 6-sulfate + NADP(+) = 6-sulfo-D-glucono-1,5-lactone + NADPH + H(+) [RHEA:62080]
  2-deoxy-D-glucose 6-phosphate + NADP(+) = 2-deoxy-6-phospho-D-glucono-1,5-lactone + NADPH + H(+) [RHEA:62068]
  D-glucose + NADP(+) = D-glucono-1,5-lactone + NADPH + H(+) [RHEA:14405]
  D-galactose 6-phosphate + NAD(+) = 6-phospho-D-galactono-1,5-lactone + NADH + H(+) [RHEA:62076]
  2-deoxy-D-glucose 6-phosphate + NAD(+) = 2-deoxy-6-phospho-D-glucono-1,5-lactone + NADH + H(+) [RHEA:62064]
Step 3 of 3: phosphogluconate dehydrogenase (NADP(+)-dependent, decarboxylating) (EC 1.1.1.44). Genes: ENSPANG00000015572.3 (A0A096MZJ0)
  6-phospho-D-gluconate + NADP(+) = D-ribulose 5-phosphate + CO2 + NADPH [RHEA:10116]

Not placed at a step:
Other members. Genes: ENSPANG00000011057.3 (A0A096N5R7), ENSPANG00000037055.1 (A0A8I5R2F6)

Pathway: pentose phosphate pathway (carbohydrate degradation) in Papio anubis.
